CTP biosynthesis via de novo pathway in Bifidobacterium vansinderenii

Class: Pyrimidine metabolism. Proteins placed by automatic annotation (unreviewed entries).

Sub-pathway: UDP from UMP (UMPK route)
Step 1 of 1: UMP kinase (EC 2.7.4.22). Genes: pyrH (Tam10B_2447, A0A229VUT7)
  UMP + ATP = UDP + ADP [RHEA:24400]

Sub-pathway: CTP from UDP
Step 2 of 2: CTP synthase (glutamine hydrolyzing) (EC 6.3.4.2). Genes: pyrG (Tam10B_0125, A0A229W1E6)
  UTP + L-glutamine + ATP + H2O = CTP + L-glutamate + ADP + phosphate + 2 H(+) [RHEA:26426]
  UTP + NH4(+) + ATP = CTP + ADP + phosphate + 2 H(+) [RHEA:16597]
  L-glutamine + H2O = L-glutamate + NH4(+) [RHEA:15889]
